L-tryptophan degradation via pyruvate pathway in Vibrio azureus NBRC 104587

Class: Amino-acid degradation. Proteins placed by automatic annotation (unreviewed entries).

Sub-pathway: indole and pyruvate from L-tryptophan
Step 1 of 1: tryptophanase (EC 4.1.99.1). Genes: tnaA (VAZ01S_094_00060, U3C8Y9)
  L-tryptophan + H2O = indole + pyruvate + NH4(+) [RHEA:19553]
